Glycerophospholipid metabolism - Pantoea rwandensis
KEGG pathway kln00564
Organism: Pantoea rwandensis (Prokaryotes > Bacteria > Enterobacteria > Pantoea)
Projected from a reference pathway through KEGG orthologs, so not all of it need apply to this organism.
Class: Metabolism > Lipid metabolism

Phosphatidylethanolamine (PE) biosynthesis, PA => PS => PE (module M00093, complete in this genome)
Step 1: Phosphatidate => CDP-diacylglycerol. CTP + Phosphatidate <=> Diphosphate + CDP-diacylglycerol (R01799, EC 2.7.7.41). Catalysed by phosphatidate cytidylyltransferase: cdsA (LH22_18465).
Step 2: CDP-diacylglycerol => Phosphatidylserine. CDP-diacylglycerol + L-Serine <=> CMP + Phosphatidylserine (R01800, EC 2.7.8.8). Catalysed by CDP-diacylglycerol---serine O-phosphatidyltransferase: pssA (LH22_07380).
Step 3: Phosphatidylserine => Phosphatidylethanolamine. Phosphatidylserine <=> Phosphatidylethanolamine + CO2 (R02055, EC 4.1.1.65). Catalysed by phosphatidylserine decarboxylase: LH22_04530.

Further reactions
* 1,2-Diacyl-sn-glycerol => Phosphatidate. ATP + 1,2-Diacyl-sn-glycerol <=> ADP + Phosphatidate (R02240, EC 2.7.1.107). Catalysed by diacylglycerol kinase (ATP): LH22_00740.
* sn-Glycero-3-phosphocholine => sn-Glycerol 3-phosphate + Choline. sn-Glycero-3-phosphocholine + H2O <=> Choline + sn-Glycerol 3-phosphate (R01030, EC 3.1.4.46). Catalysed by glycerophosphoryl diester phosphodiesterase: ugpQ (LH22_00840).
* sn-Glycerol 3-phosphate <=> Glycerone phosphate. sn-Glycerol 3-phosphate + NAD+ <=> Glycerone phosphate + NADH + H+ (R00842, EC 1.1.1.94). Catalysed by glycerol-3-phosphate dehydrogenase (NAD(P)+): LH22_02875.
* 1-Acyl-sn-glycerol 3-phosphate => Phosphatidate. Phosphatidate + CoA <=> 1-Acyl-sn-glycerol 3-phosphate + Acyl-CoA (R02241, EC 2.3.1.51). Catalysed by 1-acyl-sn-glycerol-3-phosphate acyltransferase: LH22_05490.
* sn-Glycerol 3-phosphate <=> Glycerone phosphate. sn-Glycerol 3-phosphate + NADP+ <=> Glycerone phosphate + NADPH + H+ (R00844, EC 1.1.1.94). Catalysed by glycerol-3-phosphate dehydrogenase (NAD(P)+): LH22_02875.
* sn-Glycerol 3-phosphate <=> Glycerone phosphate. sn-Glycerol 3-phosphate + FAD <=> Glycerone phosphate + FADH2 (R00848, EC 1.1.5.3). Catalysed by glycerol-3-phosphate dehydrogenase: glpD (LH22_03740), LH22_12720.
* sn-Glycerol 3-phosphate => 1-Acyl-sn-glycerol 3-phosphate. sn-Glycerol 3-phosphate + Acyl-CoA <=> 1-Acyl-sn-glycerol 3-phosphate + CoA (R00851, EC 2.3.1.15). Catalysed by glycerol-3-phosphate O-acyltransferase: LH22_00745.
* sn-Glycerol 3-phosphate => 1-Acyl-sn-glycerol 3-phosphate. Acyl phosphate + sn-Glycerol 3-phosphate <=> 1-Acyl-sn-glycerol 3-phosphate + Orthophosphate (R12241, EC 2.3.1.275). Catalysed by acyl phosphate:glycerol-3-phosphate acyltransferase: LH22_05335.
* sn-Glycero-3-phosphoethanolamine => Ethanolamine + sn-Glycerol 3-phosphate. sn-Glycero-3-phosphoethanolamine + H2O <=> Ethanolamine + sn-Glycerol 3-phosphate (R01470, EC 3.1.4.46). Catalysed by glycerophosphoryl diester phosphodiesterase: ugpQ.
* 2-Acyl-sn-glycero-3-phosphoethanolamine => Phosphatidylethanolamine. Acyl-[acyl-carrier protein] + 2-Acyl-sn-glycero-3-phosphoethanolamine <=> Acyl-carrier protein + Phosphatidylethanolamine (R04864, EC 2.3.1.40). Catalysed by acyl-[acyl-carrier-protein]-phospholipid O-acyltransferase / long-chain-fatty-acid--[acyl-carrier-protein] ligase: LH22_06670.
* CDP-diacylglycerol => Phosphatidate. CDP-diacylglycerol + H2O <=> CMP + Phosphatidate (R01797, EC 3.6.1.26). Catalysed by CDP-diacylglycerol pyrophosphatase: LH22_02920.
* CDP-diacylglycerol => Phosphatidylglycerophosphate. CDP-diacylglycerol + sn-Glycerol 3-phosphate <=> CMP + Phosphatidylglycerophosphate (R01801, EC 2.7.8.5). Catalysed by CDP-diacylglycerol---glycerol-3-phosphate 3-phosphatidyltransferase: LH22_15170.
* Phosphatidylglycerophosphate => Phosphatidylglycerol. Phosphatidylglycerophosphate + H2O <=> Phosphatidylglycerol + Orthophosphate (R02029, EC 3.1.3.27). Catalysed by phosphatidylglycerophosphatase A: LH22_17670; phosphatidylglycerophosphatase B: LH22_11915; phosphatidylglycerophosphatase C: LH22_07750.

Other genes on the map
* LH22_01405: phospholipase
* LH22_01385: lysophospholipase L2 [K01048; EC 3.1.1.5]

Modules complete in this genome
* Phosphatidylethanolamine (PE) biosynthesis, PA => PS => PE (M00093)
